Chromatin organisation > nucleosome remodeling > other chromatin remodeling activities > Rad5/16-like group > chromatin remodeling factor (Ris1)
Schrenkiella parvula, MapMan bin assignment (PLAZA 5.0)

Identifier: 12.4.8.3.3
Parent bin: Chromatin organisation > nucleosome remodeling > other chromatin remodeling activities > Rad5/16-like group

Genes assigned to this bin (3):
- Sp1g37240
- Sp2g03350
- Sp3g18040
